A KEGG organism pathway
Organism: Aminobacter niigataensis (Prokaryotes > Bacteria > Alphaproteobacteria > Aminobacter)
The steps and any description are KEGG's general ones. This genome's genes are matched to them by orthology.

[Interactions and regulation (reference wiring, genes placed by orthology)]
- AMD1_1742 [MMAB] activates Cob(II)alamin by binding.
- Cobamide coenzyme activates scpA.

[Genes]
- AMD1_1742: Corrinoid adenosyltransferase [K00798; EC 2.5.1.17]
- scpA (AMD1_0851): methylmalonyl-CoA mutase [K01847; EC 5.4.99.2]
- metH (AMD1_2003): cobalamin-dependent methionine synthase [K00548; EC 2.1.1.13]
- AMD1_2906: small molecule metabolism [K00548; EC 2.1.1.13]
- AMD1_2927: 5-methyltetrahydrofolate--homocysteine methyltransferase [K00548; EC 2.1.1.13]

Name of this pathway: Cobalamin transport and metabolism - Aminobacter niigataensis
KEGG pathway anj04980
Class: Organismal Systems > Digestive system
